Gut microbiome atlas model msp_1014: Fatty acid biosynthesis
Organism: unclassified Prevotella (metagenomic species pangenome msp_1014)
48 reactions.
The model file names no subsystems; reactions are grouped by the subsystem or pathway that their identifiers have in BiGG, VMH, KEGG or MetaCyc, so a group may be only a fragment of its pathway.

- ATP + Acetyl-CoA + H2CO3 <=> ADP + Phosphate + H+ + Malonyl-CoA in the cytosol. Acetyl-CoA:carbon-dioxide ligase (ADP-forming) (EC 6.4.1.2), no gene assigned.
- Malonyl-CoA + ACP <=> CoA + Malonyl-acyl-carrierprotein- in the cytosol. malonyl-ACP:[acyl-carrier-protein] transferase (EC 2.3.1.0, 2.3.1.39, 2.3.1.85, 2.3.1.86), no gene assigned.
- H+ + Octanoyl-ACP + Malonyl-acyl-carrierprotein- => CO2 + 3-oxodecanoyl-acp + ACP in the cytosol. Octanoyl-[acyl-carrier protein]:malonyl-[acyl-carrier-protein] (EC 2.3.1.41, 2.3.1.85, 2.3.1.86, 2.3.1.179, 2.3.1.180), no gene assigned.
- NADPH + H+ + 3-oxodecanoyl-acp => NADP + (R)-3-Hydroxydecanoyl-[acyl-carrier protein] in the cytosol. (3R)-3-Hydroxydecanoyl-[acyl-carrier-protein]:NADP+ oxidoreductase (EC 1.1.1.100, 2.3.1.85, 2.3.1.86), no gene assigned.
- (R)-3-Hydroxydecanoyl-[acyl-carrier protein] <=> H2O + (2E)-Decenoyl-[acp] in the cytosol. (3R)-3-Hydroxybutanoyl-[acyl-carrier-protein] hydro-lyase (EC 2.3.1.85, 2.3.1.86, 4.2.1.58, 4.2.1.60, 4.2.1.61), no gene assigned.
- NADH + H+ + (2E)-Decenoyl-[acp] => NAD + Decanoyl-ACP in the cytosol. Decanoyl-[acyl-carrier protein]:malonyl-CoA (EC 1.3.1.9, 2.3.1.86), no gene assigned.
- H+ + Decanoyl-ACP + Malonyl-acyl-carrierprotein- => CO2 + 3-oxododecanoyl-acp + ACP in the cytosol. Decanoyl-[acyl-carrier protein]:malonyl-[acyl-carrier-protein] (EC 2.3.1.41, 2.3.1.85, 2.3.1.86, 2.3.1.179, 2.3.1.180), no gene assigned.
- NADPH + H+ + 3-oxododecanoyl-acp => NADP + D-3-Hydroxydodecanoyl-[acp] in the cytosol. (3R)-3-Hydroxydodecanoyl-[acyl-carrier-protein]:NADP+ oxidoreductase (EC 1.1.1.100, 2.3.1.85, 2.3.1.86), no gene assigned.
- D-3-Hydroxydodecanoyl-[acp] <=> H2O + (2E)-Dodecenoyl-[acp] in the cytosol. (3R)-3-Hydroxybutanoyl-[acyl-carrier-protein] hydro-lyase (EC 2.3.1.85, 2.3.1.86, 4.2.1.58, 4.2.1.60, 4.2.1.61), no gene assigned.
- NADH + H+ + (2E)-Dodecenoyl-[acp] => NAD + Dodecanoyl-ACP in the cytosol. Dodecanoyl-[acyl-carrier protein]:malonyl-CoA (EC 1.3.1.9, 2.3.1.86), no gene assigned.
- H+ + Dodecanoyl-ACP + Malonyl-acyl-carrierprotein- => CO2 + 3-oxotetradecanoyl-acp + ACP in the cytosol. dodecanoyl-[acyl-carrier-protein]:malonyl-[acyl-carrier-protein] (EC 2.3.1.41, 2.3.1.85, 2.3.1.86, 2.3.1.179, 2.3.1.180), no gene assigned.
- NADPH + H+ + 3-oxotetradecanoyl-acp => NADP + HMA in the cytosol. (3R)-3-Hydroxytetradecanoyl-[acyl-carrier-protein]:NADP+ (EC 1.1.1.100, 2.3.1.85, 2.3.1.86), no gene assigned.
- HMA <=> H2O + (2E)-Tetradecenoyl-[acp] in the cytosol. (3R)-3-Hydroxypalmitoyl-[acyl-carrier-protein] hydro-lyase (EC 2.3.1.85, 2.3.1.86, 4.2.1.61), no gene assigned.
- NADH + H+ + (2E)-Tetradecenoyl-[acp] => NAD + Myristoyl-ACP in the cytosol. Tetradecanoyl-[acyl-carrier protein]:malonyl-CoA (EC 1.3.1.9, 2.3.1.86), no gene assigned.
- H+ + Myristoyl-ACP + Malonyl-acyl-carrierprotein- => CO2 + 3-oxohexadecanoyl-acp + ACP in the cytosol. Tetradecanoyl-[acyl-carrier protein]:malonyl-[acyl-carrier-protein] (EC 2.3.1.41, 2.3.1.85, 2.3.1.86, 2.3.1.179, 2.3.1.180), no gene assigned.
- NADPH + H+ + 3-oxohexadecanoyl-acp => NADP + R-3-hydroxypalmitoyl-acyl-carrierprotein- in the cytosol. (3R)-3-Hydroxypalmitoyl-[acyl-carrier-protein]:NADP+ oxidoreductase (EC 1.1.1.100, 2.3.1.85, 2.3.1.86), no gene assigned.
- R-3-hydroxypalmitoyl-acyl-carrierprotein- <=> H2O + (2E)-Hexadecenoyl-[acp] in the cytosol. (3R)-3-Hydroxypalmitoyl-[acyl-carrier-protein] hydro-lyase (EC 2.3.1.85, 2.3.1.86, 4.2.1.61), no gene assigned.
- NADH + H+ + (2E)-Hexadecenoyl-[acp] => NAD + hexadecanoyl-acp in the cytosol. Hexadecanoyl-[acyl-carrier protein]:malonyl-CoA (EC 1.3.1.9, 2.3.1.86), no gene assigned.
- H2O + hexadecanoyl-acp => H+ + Palmitate + ACP in the cytosol. Oleoyl-[acyl-carrier-protein] hydrolase (EC 2.3.1.85, 3.1.2.14), no gene assigned.
- ATP + CoA + H+ + Palmitate => PPi + AMP + Palmitoyl-CoA in the cytosol. Palmitate:CoA ligase (AMP-forming) (EC 6.2.1.3), no gene assigned.
- NADPH + H+ + (2E)-Hexadecenoyl-[acp] => NADP + hexadecanoyl-acp in the cytosol. Hexadecanoyl-[acyl-carrier protein:malonyl-CoA (EC 1.3.1.10, 2.3.1.85), no gene assigned.
- H2O + Myristoyl-ACP => H+ + Myristic acid + ACP in the cytosol. fatty-acyl-ACP hydrolase (EC 3.1.2.14), no gene assigned.
- NADPH + H+ + (2E)-Tetradecenoyl-[acp] => NADP + Myristoyl-ACP in the cytosol. Tetradecanoyl-[acyl-carrier protein]:malonyl-CoA (EC 1.3.1.10, 2.3.1.85), no gene assigned.
- H2O + Dodecanoyl-ACP => H+ + ddca + ACP in the cytosol. Dodecanoyl-[acyl-carrier-protein] hydrolase (EC 3.1.2.21, 3.1.2.14), no gene assigned.
- NADPH + H+ + (2E)-Dodecenoyl-[acp] => NADP + Dodecanoyl-ACP in the cytosol. Dodecanoyl-[acyl-carrier protein]: malonyl-CoA (EC 1.3.1.10, 2.3.1.85), no gene assigned.
- H2O + Decanoyl-ACP => H+ + Decanoate + ACP in the cytosol. fatty-acyl-ACP hydrolase (EC 3.1.2.14, 3.1.2.-), no gene assigned.
- NADPH + H+ + (2E)-Decenoyl-[acp] => NADP + Decanoyl-ACP in the cytosol. Decanoyl-[acyl-carrier protein]:malonyl-CoA (EC 1.3.1.10, 2.3.1.85), no gene assigned.
- H+ + Butyryl-ACP + Malonyl-acyl-carrierprotein- => CO2 + 3-Oxohexanoyl-[acp] + ACP in the cytosol. butyryl-[acyl-carrier protein]:malonyl-[acyl-carrier-protein] (EC 2.3.1.41, 2.3.1.85, 2.3.1.86, 2.3.1.179, 2.3.1.180), no gene assigned.
- NADPH + H+ + 3-Oxohexanoyl-[acp] => NADP + D-3-Hydroxyhexanoyl-[acp] in the cytosol. (3R)-3-Hydroxyhexanoyl-[acyl-carrier-protein]:NADP+ oxidoreductase (EC 1.1.1.100, 2.3.1.85, 2.3.1.86), no gene assigned.
- D-3-Hydroxyhexanoyl-[acp] <=> H2O + (2E)-Hexenoyl-[acp] in the cytosol. (3R)-3-Hydroxybutanoyl-[acyl-carrier-protein] hydro-lyase (EC 2.3.1.85, 2.3.1.86, 4.2.1.58), no gene assigned.
- NADH + H+ + (2E)-Hexenoyl-[acp] => NAD + Hexanoyl-ACP in the cytosol. Hexanoyl-[acyl-carrier protein]:malonyl-CoA (EC 1.3.1.9, 2.3.1.86), no gene assigned.
- H+ + Hexanoyl-ACP + Malonyl-acyl-carrierprotein- => CO2 + 3-oxooctanoyl-acp + ACP in the cytosol. hexanoyl-[acyl-carrier protein]:malonyl-[acyl-carrier-protein] (EC 2.3.1.41, 2.3.1.85, 2.3.1.86, 2.3.1.179, 2.3.1.180), no gene assigned.
- NADPH + H+ + 3-oxooctanoyl-acp => NADP + (R)-3-Hydroxyoctanoyl-[acyl-carrier protein] in the cytosol. (3R)-3-Hydroxyoctanoyl-[acyl-carrier-protein]:NADP+ oxidoreductase (EC 1.1.1.100, 2.3.1.85, 2.3.1.86), no gene assigned.
- (R)-3-Hydroxyoctanoyl-[acyl-carrier protein] <=> H2O + (2E)-Octenoyl-[acp] in the cytosol. (3R)-3-Hydroxybutanoyl-[acyl-carrier-protein] hydro-lyase (EC 2.3.1.85, 2.3.1.86, 4.2.1.58, 4.2.1.59, 4.2.1.61), no gene assigned.
- NADH + H+ + (2E)-Octenoyl-[acp] => NAD + Octanoyl-ACP in the cytosol. Octanoyl-[acyl-carrier protein]:malonyl-CoA (EC 1.3.1.9, 2.3.1.86), no gene assigned.
- H2O + Octanoyl-ACP => H+ + octanoate + ACP in the cytosol. fatty-acyl-ACP hydrolase (EC 3.1.2.14, 3.1.2.-), no gene assigned.
- NADPH + H+ + (2E)-Octenoyl-[acp] => NADP + Octanoyl-ACP in the cytosol. Octanoyl-[acyl-carrier protein]:malonyl-CoA (EC 1.3.1.10, 2.3.1.85), no gene assigned.
- NADPH + H+ + (2E)-Hexenoyl-[acp] => NADP + Hexanoyl-ACP in the cytosol. Hexanoyl-[acyl-carrier protein]:oxoacyl- and enoyl-reducing and (EC 1.3.1.10, 2.3.1.85), no gene assigned.
- H+ + Malonyl-acyl-carrierprotein- + Acetyl-ACP => CO2 + Acetoacetyl-ACP + ACP in the cytosol. Acyl-[acyl-carrier-protein]:malonyl-[acyl-carrier-protein] (EC 2.3.1.41, 2.3.1.85, 2.3.1.86, 2.3.1.179, 2.3.1.180), no gene assigned.
- NADP + (R)-3-Hydroxybutanoyl-[acyl-carrier protein] <=> NADPH + H+ + Acetoacetyl-ACP in the cytosol. (3R)-3-Hydroxybutanoyl-[acyl-carrier protein]:NADP+ oxidoreductase (EC 1.1.1.100, 2.3.1.85, 2.3.1.86), no gene assigned.
- (R)-3-Hydroxybutanoyl-[acyl-carrier protein] <=> H2O + But-2-enoyl-[acyl-carrier protein] in the cytosol. (3R)-3-Hydroxybutanoyl-[acyl-carrier-protein] hydro-lyase (EC 4.2.1.58), no gene assigned.
- NADH + H+ + But-2-enoyl-[acyl-carrier protein] => NAD + Butyryl-ACP in the cytosol. Butyryl-[acyl-carrier protein]:malonyl-CoA (EC 1.3.1.9, 2.3.1.86), no gene assigned.
- NADPH + H+ + But-2-enoyl-[acyl-carrier protein] => NADP + Butyryl-ACP in the cytosol. Butyryl-[acyl-carrier protein]:malonyl-CoA (EC 1.3.1.10), no gene assigned.
- H2O + Octadecenoyl-ACP => H+ + Oleate + ACP in the cytosol. Oleoyl-[acyl-carrier-protein] hydrolase (EC 3.1.2.14), no gene assigned.
- NADPH + H+ + 3-Oxostearoyl-[acp] => NADP + 3-Hydroxystearoyl-[acp] in the cytosol. 3oxoacyl-acp reductase (c18:0) (EC 1.1.1.100), no gene assigned.
- H2O + (2E)-Octadecenoyl-[acp] => 3-Hydroxystearoyl-[acp] in the cytosol. 3hydroxyacyl-acp dehydratase (c18:0) (EC 4.2.1.-), no gene assigned.
- NADH + H+ + (2E)-Octadecenoyl-[acp] => NAD + Stearoyl-[acyl-carrier protein] in the cytosol. rxn07579 (EC 1.3.1.-), no gene assigned.
- H2O + Octadecanoyl-ACP => H+ + ocdca + ACP in the cytosol. fatty-acyl-ACP hydrolase (EC 3.1.2.14), no gene assigned.